Organism: Mixia osmundae IAM 14324. Proteins placed by automatic annotation (unreviewed entries).

Sub-pathway: D-glyceraldehyde 3-phosphate and glycerone phosphate from D-glucose
Step 1 of 4: hexokinase (EC 2.7.1.1). Genes: Mo03991 (E5Q_03991, G7E3A3)
  a D-hexose + ATP = a D-hexose 6-phosphate + ADP + H(+) [RHEA:22740]
  D-fructose + ATP = D-fructose 6-phosphate + ADP + H(+) [RHEA:16125]
Step 2 of 4: glucose-6-phosphate isomerase (EC 5.3.1.9). Genes: Mo01200 (E5Q_01200, G7DVD8)
  alpha-D-glucose 6-phosphate = beta-D-fructose 6-phosphate [RHEA:11816]
Step 3 of 4: 6-phosphofructokinase (EC 2.7.1.11). Genes: Mo05617 (E5Q_05617, G7E7W9)
  beta-D-fructose 6-phosphate + ATP = beta-D-fructose 1,6-bisphosphate + ADP + H(+) [RHEA:16109]
Step 4 of 4: fructose-bisphosphate aldolase (EC 4.1.2.13). Genes: Mo00909 (E5Q_00909, G7DUK0)
  beta-D-fructose 1,6-bisphosphate = D-glyceraldehyde 3-phosphate + dihydroxyacetone phosphate [RHEA:14729]

Sub-pathway: D-glyceraldehyde 3-phosphate from glycerone phosphate
Step 1 of 1: triose-phosphate isomerase (EC 5.3.1.1). Genes: Mo02913 (E5Q_02913, G7E089)
  D-glyceraldehyde 3-phosphate = dihydroxyacetone phosphate [RHEA:18585]

Sub-pathway: pyruvate from D-glyceraldehyde 3-phosphate
Step 3 of 5: phosphoglycerate mutase (2,3-diphosphoglycerate-dependent) (EC 5.4.2.11); phosphoglycerate mutase (2,3-diphosphoglycerate-independent) (EC 5.4.2.12). Genes: Mo03750 (E5Q_03750, G7E2L5), Mo03751 (E5Q_03751, G7E2L6)
  (2R)-2-phosphoglycerate = (2R)-3-phosphoglycerate [RHEA:15901]
Step 4 of 5: phosphopyruvate hydratase (EC 4.2.1.11). Genes: Mo03296 (E5Q_03296, G7E1B6)
  (2R)-2-phosphoglycerate = phosphoenolpyruvate + H2O [RHEA:10164]
Step 5 of 5: pyruvate kinase (EC 2.7.1.40). Genes: Mo05862 (E5Q_05862, G7E951)
  pyruvate + ATP = phosphoenolpyruvate + ADP + H(+) [RHEA:18157]

Not placed at a step:
Other members. Genes: Mo00086 (E5Q_00086, G7DS85), Mo04652 (E5Q_04652, G7E562)

Pathway: glycolysis (carbohydrate degradation) in Mixia osmundae IAM 14324.
